Organism: Anthoceros agrestis
Source: MapMan bin assignment (PLAZA 5.0)

Genes assigned to this bin (4):
AagrBONN_evm.TU.Sc2ySwM_228.821, AagrBONN_evm.TU.Sc2ySwM_117.1036, AagrBONN_evm.TU.Sc2ySwM_228.2961, AagrBONN_evm.TU.Sc2ySwM_228.2385

MapMan bin: Vesicle trafficking > post-Golgi trafficking > target membrane fusion > membrane fusion complexes > Qc-type SNARE components > Bs14-group component
Identifier: 22.3.5.1.4.4
Parent bin: Vesicle trafficking > post-Golgi trafficking > target membrane fusion > membrane fusion complexes > Qc-type SNARE components
